Organism: Segatella maculosa OT 289. Proteins placed by automatic annotation (unreviewed entries).

Sub-pathway: glycerone phosphate from L-rhamnose
Step 1 of 3: L-rhamnose isomerase (EC 5.3.1.14). Genes: rhaA (HMPREF9944_02423, H1HQH9)
  L-rhamnopyranose = L-rhamnulose [RHEA:23160]

Pathway: L-rhamnose degradation (carbohydrate degradation) in Segatella maculosa OT 289.
